Organism: Trifolium pratense
Source: MapMan bin assignment (PLAZA 5.0)

Genes assigned to this bin (1):
- TPR.G21327

MapMan bin: Protein biosynthesis > organelle machinery > plastidial ribosome > large ribosomal subunit proteome > component psRPL11
Identifier: 17.7.2.1.9
Parent bin: Protein biosynthesis > organelle machinery > plastidial ribosome > large ribosomal subunit proteome
